Organism: Cardamine hirsuta
Source: MapMan bin assignment (PLAZA 5.0)

Genes assigned to this bin (2):
- CARHR198840
- CARHR075280

MapMan bin: Carbohydrate metabolism > nucleotide sugar biosynthesis > UDP-D-glucuronic acid biosynthesis > myo-inositol oxidation pathway (MIOP) > D-glucuronic acid kinase
Identifier: 3.13.3.2.2
Parent bin: Carbohydrate metabolism > nucleotide sugar biosynthesis > UDP-D-glucuronic acid biosynthesis > myo-inositol oxidation pathway (MIOP)
